TACR1
Organism: Bos taurus

Ligands in cell-cell communication lists:
1. TAC1 (Protachykinin-1): listed by ConnectomeDB2025; inferred from the human pair; PMID 12548712, 1311270, 8702757, 8985159
2. TAC3 (Tachykinin-3): listed by ConnectomeDB2025; inferred from the human pair; PMID 12727971
3. TAC4: listed by ConnectomeDB2025; inferred from the human pair; PMID 11786503